Organism: Digitaria exilis
Source: MapMan bin assignment (PLAZA 5.0)

Genes assigned to this bin (7):
Dexi4A01G0008710 Dexi5B01G0035210 Dexi6B01G0001200 Dexi5A01G0035210 Dexi4B01G0009710 Dexi4A01G0009340 Dexi6A01G0001380

MapMan bin: Carbohydrate metabolism > sucrose metabolism > degradation > fructose kinase
Identifier: 3.1.4.4
Parent bin: Carbohydrate metabolism > sucrose metabolism > degradation
